D-alanine biosynthesis in Streptosporangium becharense

Class: Amino-acid biosynthesis. Proteins placed by automatic annotation (unreviewed entries).

Sub-pathway: D-alanine from L-alanine
Step 1 of 1: alanine racemase (EC 5.1.1.1). Genes: F4562_002627 (A0A7W9MG73)
  L-alanine = D-alanine [RHEA:20249]
